Tetrahydrofolate interconversion in Eikenella halliae

Class: One-carbon metabolism. Proteins placed by automatic annotation (unreviewed entries).

Member: glycine hydroxymethyltransferase (EC 2.1.2.1). Genes: glyA (A7Q00_08720, A0A1B6VXV2)
  (6R)-5,10-methylene-5,6,7,8-tetrahydrofolate + glycine + H2O = (6S)-5,6,7,8-tetrahydrofolate + L-serine [RHEA:15481]
Member: methylenetetrahydrofolate reductase (NADH) (EC 1.5.1.54); methylenetetrahydrofolate reductase [NAD(P)H] (EC 1.5.1.20). Genes: A7Q00_02180 (A0A1B6W190)
  (6S)-5-methyl-5,6,7,8-tetrahydrofolate + NAD(+) = (6R)-5,10-methylene-5,6,7,8-tetrahydrofolate + NADH + H(+) [RHEA:19821]
Member: formate--tetrahydrofolate ligase (EC 6.3.4.3). Genes: fhs (A7Q00_05245, A0A1B6VYQ9)
  (6S)-5,6,7,8-tetrahydrofolate + formate + ATP = (6R)-10-formyltetrahydrofolate + ADP + phosphate [RHEA:20221]
Member: methenyltetrahydrofolate cyclohydrolase (EC 3.5.4.9); methylenetetrahydrofolate dehydrogenase (NADP(+)) (EC 1.5.1.5). Genes: folD (A7Q00_06555, A0A1B6VYQ7)
  (6R)-5,10-methenyltetrahydrofolate + H2O = (6R)-10-formyltetrahydrofolate + H(+) [RHEA:23700]
  (6R)-5,10-methylene-5,6,7,8-tetrahydrofolate + NADP(+) = (6R)-5,10-methenyltetrahydrofolate + NADPH [RHEA:22812]
